Phenylalanine metabolism in Paeniclostridium sordellii UMC4404
Subsystem of AGORA2 Paeniclostridium sordellii UMC4404, a genome-scale metabolic model of Paeniclostridium sordellii UMC4404, version 2.01. It holds 13 reactions and 10 genes.
Reactions are grouped by the subsystem they have in other AGORA2 strains.

1. 3-deoxy-D-arabino-heptulosonate 7-phosphate synthetase (DDPA), EC 4.1.2.15
   D-Erythrose 4-phosphate + H2O + Phosphoenolpyruvate → 2-Dehydro-3-deoxy-D-arabino-heptonate 7-phosphate + phosphate  (cytoplasm)
   Genes: Paeniclostridium_sordellii_UMC4404__.RAST.CDS.1005 and unknown genes

2. 3-dehydroquinate synthase (DHQS), EC 4.2.3.4
   2-Dehydro-3-deoxy-D-arabino-heptonate 7-phosphate → 3-Dehydroquinate + phosphate  (cytoplasm)
   Genes: Paeniclostridium_sordellii_UMC4404__.RAST.CDS.2239

3. 3-dehydroquinate dehydratase, irreversible (DHQTi), EC 4.2.1.10
   3-Dehydroquinate → 3-Dehydroshikimate + H2O  (cytoplasm)
   Genes: Paeniclostridium_sordellii_UMC4404__.RAST.CDS.2386

4. shikimate dehydrogenase (SHK3Dr), EC 1.1.1.25
   3-Dehydroshikimate + H+ + NADPH ⇌ NADP+ + Shikimate  (cytoplasm)
   Genes: Paeniclostridium_sordellii_UMC4404__.RAST.CDS.2380

5. shikimate kinase (SHKK), EC 2.7.1.71
   ATP + Shikimate → ADP + H+ + Shikimate 5-phosphate  (cytoplasm)
   Genes: Paeniclostridium_sordellii_UMC4404__.RAST.CDS.2385

6. 3-phosphoshikimate 1-carboxyvinyltransferase (PSCVT), EC 2.5.1.19
   Phosphoenolpyruvate + Shikimate 5-phosphate ⇌ 5-O-(1-Carboxyvinyl)-3-phosphoshikimate + phosphate  (cytoplasm)
   Genes: Paeniclostridium_sordellii_UMC4404__.RAST.CDS.2240

7. chorismate synthase (CHORS), EC 4.2.3.5
   5-O-(1-Carboxyvinyl)-3-phosphoshikimate → chorismate + phosphate  (cytoplasm)
   Genes: Paeniclostridium_sordellii_UMC4404__.RAST.CDS.2238

8. chorismate mutase (CHORM), EC 5.4.99.5
   chorismate → Prephenate  (cytoplasm)
   Genes: Paeniclostridium_sordellii_UMC4404__.RAST.CDS.1504

9. L-arogenate:2-oxoglutarate aminotransferase (LARGNAT), EC 2.6.1.57
   L-Arogenate + Oxaloacetate ⇌ L-aspartate + Prephenate  (cytoplasm)
   Genes: Paeniclostridium_sordellii_UMC4404__.RAST.CDS.2411

10. Phenylacetate Coenzyme A Ligase (PACCOAL), EC 6.2.1.30
   ATP + CoA + phenylacetate → AMP + phenylacetyl-CoA(4-) + Diphosphate  (cytoplasm)

11. predicted multicomponent oxygenase/reductase subunit for phenylacetic acid degradation (PHACOAO), EC 1.14.13.149
   H2O + O2 + phenylacetyl-CoA(4-) → cis-dihydrodiol derivative of phenylacetyl-CoA  (cytoplasm)

12. Beta-ketoadipyl-CoA thiolase (KACOAT2), EC 2.3.1.16
   CoA + cis-dihydrodiol derivative of phenylacetyl-CoA + H2O → Acetyl-CoA + 3-hydroxyadipyl-CoA  (cytoplasm)

13. Phenylalanine Transaminase (PHETA1), EC 2.6.1.1, 2.6.1.42, 2.6.1.5, 2.6.1.57, 2.6.1.58, 2.6.1.9
   2-Oxoglutarate + L-phenylalanine ⇌ L-glutamate + keto-phenylpyruvate  (cytoplasm)
   Genes: Paeniclostridium_sordellii_UMC4404__.RAST.CDS.2411 or (unknown gene and Paeniclostridium_sordellii_UMC4404__.RAST.CDS.2512)

Genes: Paeniclostridium_sordellii_UMC4404__.RAST.CDS.1504, Paeniclostridium_sordellii_UMC4404__.RAST.CDS.2238, Paeniclostridium_sordellii_UMC4404__.RAST.CDS.1005, Paeniclostridium_sordellii_UMC4404__.RAST.CDS.2239, Paeniclostridium_sordellii_UMC4404__.RAST.CDS.2386, Paeniclostridium_sordellii_UMC4404__.RAST.CDS.2411, Paeniclostridium_sordellii_UMC4404__.RAST.CDS.2512, Paeniclostridium_sordellii_UMC4404__.RAST.CDS.2240, Paeniclostridium_sordellii_UMC4404__.RAST.CDS.2380, Paeniclostridium_sordellii_UMC4404__.RAST.CDS.2385